Vesicle trafficking > post-Golgi trafficking > clathrin coated vesicle (CCV) machinery > CCV accessory factor activities > adaptor protein (ECA1/2)
Brassica oleracea, MapMan bin assignment (PLAZA 5.0)

Identifier: 22.3.1.8.2
Parent bin: Vesicle trafficking > post-Golgi trafficking > clathrin coated vesicle (CCV) machinery > CCV accessory factor activities

Genes assigned to this bin (10):
- BolC2t11056H
- BolC7t43760H
- BolC5t28946H
- BolC8t46840H
- BolC2t07574H
- BolC1t02072H
- BolC5t30042H
- BolC9t53146H
- BolC8t52812H
- BolC9t57754H
